FMN biosynthesis in Leptospira fainei serovar Hurstbridge str. BUT 6

Class: Cofactor biosynthesis. Proteins placed by automatic annotation (unreviewed entries).

Sub-pathway: FMN from riboflavin (ATP route)
Step 1 of 1: riboflavin kinase (EC 2.7.1.26); FAD synthase (EC 2.7.7.2). Genes: ribF (LEP1GSC058_2746, S3UZV1)
  riboflavin + ATP = FMN + ADP + H(+) [RHEA:14357]
  FMN + ATP + H(+) = FAD + diphosphate [RHEA:17237]
